Biotin metabolism in Sphingomonas sp. MM-1
Subsystem of Path2Models BMID000000142164, a genome-scale metabolic model of Sphingomonas sp. MM-1. It holds 15 reactions and 14 genes.
The model assigns no subsystems; reactions are grouped by the KEGG pathway of their KEGG reaction, so a group may be only a fragment of its pathway. Arrows are two-way because the pipeline did not curate directions.

- H(+) + AMP + Holo-[carboxylase] ⇌ biotinyl-5'-AMP + Apo-[carboxylase] in the intracellular. Biotinyl-5'-AMP:apo-[carboxylase] ligase (AMP-forming) (EC 6.3.4.10, 6.3.4.11, 6.3.4.15, 6.3.4.9), encoded by G432_00235.
- H(+) + ATP + biotin ⇌ diphosphate(3-) + biotinyl-5'-AMP in the intracellular. biotin:CoA ligase (AMP-forming) (EC 6.2.1.11, 6.3.4.10, 6.3.4.11, 6.3.4.15, 6.3.4.9), encoded by G432_00235.
- 2 H(+) + dethiobiotin(1-) + 2 S-adenosyl-L-methionine + 2 e(-) + a sulfur acceptor ⇌ biotin + 2 5'-deoxyadenosine + 2 L-methionine zwitterion in the intracellular. dethiobiotin:sulfur sulfurtransferase (EC 2.8.1.6), encoded by G432_10965.
- 3 H(+) + dethiobiotin(1-) + ADP + phosphate ⇌ 7,8-diaminononanoate cation + CO(2) + ATP in the intracellular. 7,8-Diaminononanoate:carbon-dioxide cyclo-ligase (EC 6.3.3.3), encoded by G432_07990 or G432_07995.
- H(+) + L-alanine zwitterion + pimeloyl-CoA(5-) ⇌ 8-amino-7-oxononanoic acid zwitterion + CoA + CO(2) in the intracellular. 6-Carboxyhexanoyl-CoA:L-alanine C-carboxyhexanoyltransferase (decarboxylating) (EC 2.3.1.47), encoded by G432_04455 or G432_07985.
- 8-amino-7-oxononanoic acid zwitterion + S-adenosyl-L-methionine ⇌ 7,8-diaminononanoate cation + S-adenosyl-4-methylthio-2-oxobutanoate in the intracellular. S-Adenosyl-L-methionine:8-amino-7-oxononanoate aminotransferase (EC 2.6.1.62), encoded by G432_08000.
- 8-amino-7-oxononanoic acid zwitterion + CO(2) + holo-[acyl-carrier protein] ⇌ Pimelyl-[acyl-carrier protein] + L-alanine zwitterion in the intracellular. RXN-11484.c (EC 2.3.1.47), encoded by G432_04455 or G432_07985.
- CO(2) + holo-[acyl-carrier protein] + 3-Ketopimeloyl-[acp] methyl ester ⇌ carboxyacetyl-[acyl-carrier protein] + Glutaryl-[acp] methyl ester in the intracellular. glutaryl-[acp]-methyl-ester:malonyl-[acyl-carrier protein] C-acyltransferase (decarboxylating) (EC 2.3.1.179, 2.3.1.41), encoded by G432_01795.
- H(+) + NADPH + Enoylglutaryl-[acp] methyl ester ⇌ NADP(+) + Glutaryl-[acp] methyl ester in the intracellular. glutaryl-[acp]-methyl-ester:NADP+ oxidoreductase (EC 1.3.1.10), encoded by G432_15220.
- H(+) + NADPH + 3-Ketoglutaryl-[acp] methyl ester ⇌ NADP(+) + 3-Hydroxyglutaryl-[acp] methyl ester in the intracellular. 3-hydroxyglutaryl-[acp]-methyl-ester:NADP+ oxidoreductase (EC 1.1.1.100), encoded by G432_01805 or G432_04840 or G432_16135 or G432_16585.
- H2O + Enoylglutaryl-[acp] methyl ester ⇌ 3-Hydroxyglutaryl-[acp] methyl ester in the intracellular. 3-hydroxyglutaryl-[acp]-methyl-ester hydro-lyase (EC 4.2.1.59), encoded by G432_04240.
- H(+) + NADPH + 3-Ketopimeloyl-[acp] methyl ester ⇌ NADP(+) + 3-Hydroxypimeloyl-[acp] methyl ester in the intracellular. 3-hydroxypimeloyl-[acp]-methyl-ester:NADP+ oxidoreductase (EC 1.1.1.100), encoded by G432_01805 or G432_04840 or G432_16135 or G432_16585.
- H2O + Enoylpimeloyl-[acp] methyl ester ⇌ 3-Hydroxypimeloyl-[acp] methyl ester in the intracellular. 3-hydroxypimeloyl-[acp]-methyl-ester hydro-lyase (EC 4.2.1.59), encoded by G432_04240.
- H(+) + NADPH + Enoylpimeloyl-[acp] methyl ester ⇌ Pimelyl-[acyl-carrier protein] methyl ester + NADP(+) in the intracellular. pimelyl-[acyl-carrier protein]-methyl-ester:NADP+ oxidoreductase (EC 1.3.1.10), encoded by G432_15220.
- CO(2) + holo-[acyl-carrier protein] + 3-Ketoglutaryl-[acp] methyl ester ⇌ carboxyacetyl-[acyl-carrier protein] + Malonyl-[acp] methyl ester in the intracellular. malonyl-[acyl-carrier protein]-methyl-ester:malonyl-[acyl-carrier protein] C-acyltransferase (EC 2.3.1.179, 2.3.1.41), encoded by G432_01795.